Bacterial chemotaxis - Kribbella sp. CA-293567
KEGG pathway kri02030
Organism: Kribbella sp. CA-293567 (Prokaryotes > Bacteria > Actinomycetota > Kribbella)
The steps and any description are KEGG's general ones. This genome's genes are matched to them by orthology.
Only part of this genome's gene assignments is listed here.
Class: Cellular Processes > Cell motility

Chemotaxis is the process by which cells sense chemical gradients in their environment and then move towards more favorable conditions. In chemotaxis, events at the receptors control autophosphorylation of the CheA histidine kinase, and the phosphohistidine is the substrate for the response regulator CheY, which catalyzes the transfer of the phosphoryl group to a conserved aspartate. The resulting CheY-P can interact with the switch mechanism in the motor. This interaction causes a change in behavior, such as in direction or speed of rotation of flagella.

Interactions and regulation (reference wiring, genes placed by orthology)
Key: -> activation, -| inhibition, => induced expression, =| repressed expression, --- binding, -+- dissociation, ..> indirect effect, -/- lost interaction, ... state change.
D-Ribose -> OX958_15175 [rbsB]

Genes
OX958_15175: substrate-binding domain-containing protein [K10439]
